Bacterial chemotaxis - Actinoplanes missouriensis
KEGG pathway ams02030
Organism: Actinoplanes missouriensis (Prokaryotes > Bacteria > Actinomycetota > Actinoplanes)
Genes are placed on KEGG's reference pathway by orthology. The organism may not use every step.
Class: Cellular Processes > Cell motility

Chemotaxis is the process by which cells sense chemical gradients in their environment and then move towards more favorable conditions. In chemotaxis, events at the receptors control autophosphorylation of the CheA histidine kinase, and the phosphohistidine is the substrate for the response regulator CheY, which catalyzes the transfer of the phosphoryl group to a conserved aspartate. The resulting CheY-P can interact with the switch mechanism in the motor. This interaction causes a change in behavior, such as in direction or speed of rotation of flagella.

## Interactions and regulation (reference wiring, genes placed by orthology)
- Key: -> activation, -| inhibition, => induced expression, =| repressed expression, --- binding, -+- dissociation, ..> indirect effect, -/- lost interaction, ... state change.
- cheA_Y3/cheA2/cheA1 -> cheY2-1 group (cheY2-1, cheY2-2, cheY1-1, cheY1-2); cheB3 group (cheB3, cheB4, cheB2, cheB1, cheR4) (phosphorylation)
- cheB3 group -> mcp1 group (mcp1, mcp2, mlp1, mcp3, mcp4, mcp5, mcp6, mcp7, mcp8, mcp9, mcp10, mcp11, mcp12, mcp13, mcp14, mlp3, mcp16, mcp17, mcp18, mcp19, mcp20, mcp21, mlp5, mlp8) (demethylation, inhibition)
- mcp1 group -> the complex of cheW3-1 group (cheW3-1, cheW3-2, cheW5, cheW2, cheW1-1) + cheA_Y3/cheA2/cheA1
- cheY2-1 group ..> the complex of fliN + fliM + fliG
- the complex of fliN + fliM + fliG ..> the complex of motA + motB
- cheR3 group (cheR3, cheR4, cheR2, cheR1) -> mcp1 group (methylation, inhibition)
- AMIS_76500 [cheX] -| cheY2-1 group (dephosphorylation)
- fliN -| cheY2-1 group (dephosphorylation)
- D-Ribose -> AMIS_12330 [rbsB]

## Genes
- mcp1 (AMIS_11340): putative methyl-accepting chemotaxis protein [K03406]
- mcp2 (AMIS_13160): putative methyl-accepting chemotaxis protein [K03406]
- mlp1 (AMIS_17510): putative methyl-accepting chemotaxis protein [K03406]
- mcp3 (AMIS_22190): putative methyl-accepting chemotaxis protein [K03406]
- mcp4 (AMIS_27840): putative methyl-accepting chemotaxis protein [K03406]
- mcp5 (AMIS_29520): putative methyl-accepting chemotaxis protein [K03406]
- mcp6 (AMIS_31920): putative methyl-accepting chemotaxis protein [K03406]
- mcp7 (AMIS_34320): putative methyl-accepting chemotaxis protein [K03406]
- mcp8 (AMIS_37030): putative methyl-accepting chemotaxis protein [K03406]
- mcp9 (AMIS_37430): putative methyl-accepting chemotaxis protein [K03406]
- mcp10 (AMIS_37960): putative methyl-accepting chemotaxis protein [K03406]
- mcp11 (AMIS_43320): putative methyl-accepting chemotaxis protein [K03406]
- mcp12 (AMIS_44110): putative methyl-accepting chemotaxis protein [K03406]
- mcp13 (AMIS_48100): putative methyl-accepting chemotaxis protein [K03406]
- mcp14 (AMIS_51390): putative methyl-accepting chemotaxis protein [K03406]
- mlp3 (AMIS_52680): putative methyl-accepting chemotaxis protein [K03406]
- mcp16 (AMIS_52950): putative methyl-accepting chemotaxis protein [K03406]
- mcp17 (AMIS_55370): putative methyl-accepting chemotaxis protein [K03406]
- mcp18 (AMIS_55450): putative methyl-accepting chemotaxis protein [K03406]
- mcp19 (AMIS_56220): putative methyl-accepting chemotaxis protein [K03406]
- mcp20 (AMIS_59110): putative methyl-accepting chemotaxis protein [K03406]
- mcp21 (AMIS_59520): putative methyl-accepting chemotaxis protein [K03406]
- mlp5 (AMIS_61020): putative methyl-accepting chemotaxis protein [K03406]
- mlp8 (AMIS_68770): putative methyl-accepting chemotaxis protein [K03406]
- AMIS_12330: putative ABC transporter substrate-binding protein [K10439]
- cheA_Y3 (AMIS_52440): putative signal transduction histidine kinase CheA with response regulator receiver domain [K03407; EC 2.7.13.3]
- cheA2 (AMIS_68710): putative signal transduction histidine kinase CheA [K03407; EC 2.7.13.3]
- cheA1 (AMIS_76570): putative signal transduction histidine kinase CheA without CheW domain [K03407; EC 2.7.13.3]
- cheW3-1 (AMIS_52400): putative chemotaxis signal transduction protein CheW [K03408]
- cheW3-2 (AMIS_52420): putative chemotaxis signal transduction protein CheW [K03408]
- cheW5 (AMIS_60170): putative chemotaxis signal transduction protein CheW [K03408]
- cheW2 (AMIS_68760): putative chemotaxis signal transduction protein CheW [K03408]
- cheW1-1 (AMIS_76550): putative chemotaxis signal transduction protein CheW [K03408]
- cheY2-1 (AMIS_68690): putative response regulator receiver domain protein CheY [K03413]
- cheY2-2 (AMIS_68720): putative response regulator receiver domain protein CheY [K03413]
- cheY1-1 (AMIS_76490): putative response regulator receiver domain protein CheY [K03413]
- cheY1-2 (AMIS_76510): putative response regulator receiver domain protein CheY [K03413]
- AMIS_76500: hypothetical protein [K03409]
- cheB3 (AMIS_52450): putative response regulator receiver modulated methylesterase CheB [K03412; EC 3.1.1.61, 3.5.1.44]
- cheB4 (AMIS_54210): putative methyltransferase CheB without response regulator receiver domain [K03412; EC 3.1.1.61, 3.5.1.44]
- cheB2 (AMIS_68750): putative response regulator receiver modulated methylesterase CheB [K03412; EC 3.1.1.61, 3.5.1.44]
- cheB1 (AMIS_76530): putative response regulator receiver modulated methylesterase CheB [K03412; EC 3.1.1.61, 3.5.1.44]
- cheR3 (AMIS_52410): putative MCP methyltransferase CheR with TPR domain [K00575; EC 2.1.1.80]
- cheR4 (AMIS_54220): putative MCP methyltransferase CheR with PAS domain [K00575, K13924; EC 2.1.1.80, 2.1.1.80, 3.1.1.61]
- cheR2 (AMIS_68730): Putative MCP methyltransferase CheR [K00575; EC 2.1.1.80]
- cheR1 (AMIS_76520): Putative MCP methyltransferase CheR [K00575; EC 2.1.1.80]
- fliG (AMIS_76270): putative flagellar motor switch protein [K02410]
- fliM (AMIS_76410): putative flagellar motor switch protein [K02416]
- fliN (AMIS_76400): putative flagellar motor switch protein [K02417]
- motA (AMIS_76440): putative proton conductor component of motor [K02556]
- motB (AMIS_76430): putative flagellar motor protein [K02557]
